Organism: Vanilla planifolia
Source: MapMan bin assignment (PLAZA 5.0)

Genes assigned to this bin (3):
- HPP92_011889
- HPP92_014068
- HPP92_013835

MapMan bin: Chromatin organisation > post-translational histone modification > PRC1 bifunctional histone ubiquitination and methylation reader complex > associated factors > regulatory protein (VAL)
Identifier: 12.3.6.2.3
Parent bin: Chromatin organisation > post-translational histone modification > PRC1 bifunctional histone ubiquitination and methylation reader complex > associated factors
